Organism: Exiguobacterium chiriqhucha RW-2. Proteins placed by automatic annotation (unreviewed entries).

Sub-pathway: L-valine from pyruvate
Step 4 of 4: branched-chain-amino-acid transaminase (EC 2.6.1.42). Genes: ilvE (M467_15290, U1M0T0)
  L-isoleucine + 2-oxoglutarate = (S)-3-methyl-2-oxopentanoate + L-glutamate [RHEA:24801]
  L-valine + 2-oxoglutarate = 3-methyl-2-oxobutanoate + L-glutamate [RHEA:24813]
  L-leucine + 2-oxoglutarate = 4-methyl-2-oxopentanoate + L-glutamate [RHEA:18321]

Pathway: L-valine biosynthesis (amino-acid biosynthesis) in Exiguobacterium chiriqhucha RW-2.
